Fatty acid metabolism in Kluyveromyces lactis
Subsystem of ecModel_batch (Yeast-Species-GEMs, ec_Kluyveromyces_lactis_GEM), a genome-scale metabolic model of Kluyveromyces lactis. It holds 137 reactions and 22 genes.

- 3-oxooctadecanoyl-CoA + coenzyme A => acetyl-CoA + palmitoyl-CoA in the peroxisome. acetyl-CoA C-acyltransferase (palmitoyl-CoA) (EC 2.3.1.16), encoded by POT1 [Q6CKG4_KLULA].
- AMP + diphosphate + palmitoyl-CoA => ATP + coenzyme A + palmitate in the peroxisome. fatty-acid--CoA ligase (hexadecanoate) (reversible) (EC 6.2.1.3), encoded by FAA2 [Q6CVJ4_KLULA].
- ATP + coenzyme A + palmitate => AMP + diphosphate + palmitoyl-CoA in the peroxisome. fatty-acid--CoA ligase (hexadecanoate) (EC 6.2.1.3), encoded by FAA2 [Q6CVJ4_KLULA].
- oxygen [peroxisome] + palmitoyl-CoA [peroxisome] + 3.5613e-06 prot_Q6CKK7 [cytoplasm] => hexadec-2-enoyl-CoA [peroxisome] + hydrogen peroxide [peroxisome]. acyl-CoA oxidase (hexadecanoyl-CoA) (No1), encoded by POX1 [ACOX_KLULA].
- 3-oxohexacosanoyl-CoA + coenzyme A => acetyl-CoA + tetracosanoyl-CoA in the peroxisome. acetyl-CoA C-acyltransferase (tetracosanoyl-CoA) (EC 2.3.1.16), encoded by POT1 [Q6CKG4_KLULA].
- oxygen [peroxisome] + tetracosanoyl-CoA [peroxisome] + 3.2337e-05 prot_Q6CKK7 [cytoplasm] => hydrogen peroxide [peroxisome] + trans-tetracos-2-enoyl-CoA [peroxisome]. acyl-CoA oxidase (tetracosanoyl-CoA) (No1), encoded by POX1 [ACOX_KLULA].
- 3-oxopalmitoyl-CoA + coenzyme A => acetyl-CoA + myristoyl-CoA in the peroxisome. acetyl-CoA C-acyltransferase (myristoyl-CoA) (EC 2.3.1.16), encoded by POT1 [Q6CKG4_KLULA].
- AMP + diphosphate + myristoyl-CoA => ATP + coenzyme A + myristate in the peroxisome. fatty-acid--CoA ligase (tetradecanoate) (reversible) (EC 6.2.1.3), encoded by FAA2 [Q6CVJ4_KLULA].
- ATP + coenzyme A + myristate => AMP + diphosphate + myristoyl-CoA in the peroxisome. fatty-acid--CoA ligase (tetradecanoate) (EC 6.2.1.3), encoded by FAA2 [Q6CVJ4_KLULA].
- myristoyl-CoA [peroxisome] + oxygen [peroxisome] + 3.2337e-05 prot_Q6CKK7 [cytoplasm] => hydrogen peroxide [peroxisome] + trans-tetradec-2-enoyl-CoA [peroxisome]. acyl-CoA oxidase (tetradecanoyl-CoA) (No1), encoded by POX1 [ACOX_KLULA].
- 3-oxotetradecanoyl-CoA + coenzyme A => acetyl-CoA + lauroyl-CoA in the peroxisome. acetyl-CoA C-acyltransferase (lauroyl-CoA) (EC 2.3.1.16), encoded by POT1 [Q6CKG4_KLULA].
- AMP + diphosphate + lauroyl-CoA => ATP + coenzyme A + laurate in the peroxisome. fatty-acid--CoA ligase (dodecanoate) (reversible) (EC 6.2.1.3), encoded by FAA2 [Q6CVJ4_KLULA].
- ATP + coenzyme A + laurate => AMP + diphosphate + lauroyl-CoA in the peroxisome. fatty-acid--CoA ligase (dodecanoate) (EC 6.2.1.3), encoded by FAA2 [Q6CVJ4_KLULA].
- lauroyl-CoA [peroxisome] + oxygen [peroxisome] + 3.2337e-05 prot_Q6CKK7 [cytoplasm] => hydrogen peroxide [peroxisome] + trans-dodec-2-enoyl-CoA [peroxisome]. acyl-CoA oxidase (dodecanoyl-CoA) (No1), encoded by POX1 [ACOX_KLULA].
- 3-oxodecanoyl-CoA + coenzyme A => acetyl-CoA + octanoyl-CoA in the peroxisome. acetyl-CoA C-acyltransferase (octanoyl-CoA) (EC 2.3.1.16), encoded by POT1 [Q6CKG4_KLULA].
- AMP + diphosphate + octanoyl-CoA => ATP + coenzyme A + octanoate in the peroxisome. fatty-acid--CoA ligase (octanoate) (reversible) (EC 6.2.1.3), encoded by FAA2 [Q6CVJ4_KLULA].
- ATP + coenzyme A + octanoate => AMP + diphosphate + octanoyl-CoA in the peroxisome. fatty-acid--CoA ligase (octanoate) (EC 6.2.1.3), encoded by FAA2 [Q6CVJ4_KLULA].
- octanoyl-CoA [peroxisome] + oxygen [peroxisome] + 8.0051e-05 prot_Q6CKK7 [cytoplasm] => hydrogen peroxide [peroxisome] + trans-oct-2-enoyl-CoA [peroxisome]. acyl-CoA oxidase (octanoyl-CoA) (No1), encoded by POX1 [ACOX_KLULA].
- 3-oxolauroyl-CoA + coenzyme A => acetyl-CoA + decanoyl-CoA in the peroxisome. acetyl-CoA C-acyltransferase (decanoyl-CoA) (EC 2.3.1.16), encoded by POT1 [Q6CKG4_KLULA].
- AMP + decanoyl-CoA + diphosphate => ATP + coenzyme A + decanoate in the peroxisome. fatty-acid--CoA ligase (decanoate) (reversible) (EC 6.2.1.3), encoded by FAA2 [Q6CVJ4_KLULA].
- ATP + coenzyme A + decanoate => AMP + decanoyl-CoA + diphosphate in the peroxisome. fatty-acid--CoA ligase (decanoate) (EC 6.2.1.3), encoded by FAA2 [Q6CVJ4_KLULA].
- decanoyl-CoA [peroxisome] + oxygen [peroxisome] + 0.00018155 prot_Q6CKK7 [cytoplasm] => hydrogen peroxide [peroxisome] + trans-dec-2-enoyl-CoA [peroxisome]. acyl-CoA oxidase (decanoyl-CoA) (No1), encoded by POX1 [ACOX_KLULA].
- coenzyme A + acetoacetyl-CoA => 2 acetyl-CoA in the peroxisome. acetyl-CoA C-acyltransferase (acetyl-CoA) (EC 2.3.1.16), encoded by POT1 [Q6CKG4_KLULA].
- coenzyme A + 3-oxohexanoyl-CoA => acetyl-CoA + butanoyl-CoA in the peroxisome. acetyl-CoA C-acyltransferase (butanoyl-CoA) (EC 2.3.1.16), encoded by POT1 [Q6CKG4_KLULA].
- oxygen [peroxisome] + butanoyl-CoA [peroxisome] + 3.2337e-05 prot_Q6CKK7 [cytoplasm] => hydrogen peroxide [peroxisome] + but-2-enoyl-CoA [peroxisome]. acyl-CoA oxidase (butanoyl-CoA) (No1), encoded by POX1 [ACOX_KLULA].
- coenzyme A + 3-oxooctanoyl-CoA => acetyl-CoA + hexanoyl-CoA in the peroxisome. acetyl-CoA C-acyltransferase (hexanoyl-CoA) (EC 2.3.1.16), encoded by POT1 [Q6CKG4_KLULA].
- oxygen [peroxisome] + hexanoyl-CoA [peroxisome] + 3.2337e-05 prot_Q6CKK7 [cytoplasm] => hydrogen peroxide [peroxisome] + trans-hex-2-enoyl-CoA [peroxisome]. acyl-CoA oxidase (hexanoyl-CoA) (No1), encoded by POX1 [ACOX_KLULA].
- coenzyme A + 3-oxoicosanoyl-CoA => acetyl-CoA + stearoyl-CoA in the peroxisome. acetyl-CoA C-acyltransferase (stearoyl-CoA) (EC 2.3.1.16), encoded by POT1 [Q6CKG4_KLULA].
- AMP + diphosphate + stearoyl-CoA => ATP + coenzyme A + stearate in the peroxisome. fatty-acid--CoA ligase (octadecanoate), peroxisome (reversible) (EC 6.2.1.3), encoded by FAA2 [Q6CVJ4_KLULA].
- ATP + coenzyme A + stearate => AMP + diphosphate + stearoyl-CoA in the peroxisome. fatty-acid--CoA ligase (octadecanoate), peroxisome (EC 6.2.1.3), encoded by FAA2 [Q6CVJ4_KLULA].
- oxygen [peroxisome] + stearoyl-CoA [peroxisome] + 3.2337e-05 prot_Q6CKK7 [cytoplasm] => hydrogen peroxide [peroxisome] + trans-octadec-2-enoyl-CoA [peroxisome]. acyl-CoA oxidase (octadecanoyl-CoA) (No1), encoded by POX1 [ACOX_KLULA].
- coenzyme A + 3-oxodocosanoyl-CoA => acetyl-CoA + icosanoyl-CoA in the peroxisome. acetyl-CoA C-acyltransferase (icosanoyl-CoA) (EC 2.3.1.16), encoded by POT1 [Q6CKG4_KLULA].
- oxygen [peroxisome] + icosanoyl-CoA [peroxisome] + 3.2337e-05 prot_Q6CKK7 [cytoplasm] => hydrogen peroxide [peroxisome] + trans-icos-2-enoyl-CoA [peroxisome]. acyl-CoA oxidase (icosanoyl-CoA) (No1), encoded by POX1 [ACOX_KLULA].
- coenzyme A + 3-oxotetracosanoyl-CoA => acetyl-CoA + docosanoyl-CoA in the peroxisome. acetyl-CoA C-acyltransferase (docosanoyl-CoA) (EC 2.3.1.16), encoded by POT1 [Q6CKG4_KLULA].
- oxygen [peroxisome] + docosanoyl-CoA [peroxisome] + 3.2337e-05 prot_Q6CKK7 [cytoplasm] => hydrogen peroxide [peroxisome] + trans-docos-2-enoyl-CoA [peroxisome]. acyl-CoA oxidase (docosanoyl-CoA) (No1), encoded by POX1 [ACOX_KLULA].
- coenzyme A + 3-oxo-cis-hexadec-9-enoyl-CoA => acetyl-CoA + cis-tetradec-7-enoyl-CoA in the peroxisome. acetyl-CoA C-acyltransferase (cis-tetradec-7-enoyl-CoA) (EC 2.3.1.16), encoded by POT1 [Q6CKG4_KLULA].
- oxygen [peroxisome] + cis-tetradec-7-enoyl-CoA [peroxisome] + 3.2337e-05 prot_Q6CKK7 [cytoplasm] => hydrogen peroxide [peroxisome] + trans-2,cis-7-tetradecadienoyl-CoA [peroxisome]. acyl-CoA oxidase (cis-tetradec-7-enoyl-CoA) (No1), encoded by POX1 [ACOX_KLULA].
- coenzyme A + 3-oxo-cis-tetradec-7-enoyl-CoA => acetyl-CoA + cis-dodec-5-enoyl-CoA in the peroxisome. acetyl-CoA C-acyltransferase (cis-dodec-5-enoyl-CoA) (EC 2.3.1.16), encoded by POT1 [Q6CKG4_KLULA].
- oxygen [peroxisome] + cis-dodec-5-enoyl-CoA [peroxisome] + 3.2337e-05 prot_Q6CKK7 [cytoplasm] => hydrogen peroxide [peroxisome] + trans-2,cis-5-dodecadienoyl-CoA [peroxisome]. acyl-CoA oxidase (cis-dodec-5-enoyl-CoA) (No1), encoded by POX1 [ACOX_KLULA].
- coenzyme A + 3-oxo-cis-dodec-5-enoyl-CoA => acetyl-CoA + cis-dec-3-enoyl-CoA in the peroxisome. acetyl-CoA C-acyltransferase (cis-dec-3-enoyl-CoA) (EC 2.3.1.16), encoded by POT1 [Q6CKG4_KLULA].
- coenzyme A + 3-oxo-cis-octadec-9-enoyl-CoA => acetyl-CoA + cis-hexadec-7-enoyl-CoA in the peroxisome. acetyl-CoA C-acyltransferase (cis-hexadec-7-enoyl-CoA) (EC 2.3.1.16), encoded by POT1 [Q6CKG4_KLULA].
- oxygen [peroxisome] + cis-hexadec-7-enoyl-CoA [peroxisome] + 3.2337e-05 prot_Q6CKK7 [cytoplasm] => hydrogen peroxide [peroxisome] + trans-2,cis-7-hexadecadienoyl-CoA [peroxisome]. acyl-CoA oxidase (cis-hexadec-7-enoyl-CoA) (No1), encoded by POX1 [ACOX_KLULA].
- coenzyme A + 3-oxo-cis-hexadec-7-enoyl-CoA => acetyl-CoA + cis-tetradec-5-enoyl-CoA in the peroxisome. acetyl-CoA C-acyltransferase (cis-tetradec-5-enoyl-CoA) (EC 2.3.1.16), encoded by POT1 [Q6CKG4_KLULA].
- oxygen [peroxisome] + cis-tetradec-5-enoyl-CoA [peroxisome] + 3.2337e-05 prot_Q6CKK7 [cytoplasm] => hydrogen peroxide [peroxisome] + trans-2,cis-5-tetradecadienoyl-CoA [peroxisome]. acyl-CoA oxidase (cis-tetradec-5-enoyl-CoA) (No1), encoded by POX1 [ACOX_KLULA].
- coenzyme A + 3-oxo-cis-tetradec-5-enoyl-CoA => acetyl-CoA + cis-dodec-3-enoyl-CoA in the peroxisome. acetyl-CoA C-acyltransferase (cis-dodec-3-enoyl-CoA) (EC 2.3.1.16), encoded by POT1 [Q6CKG4_KLULA].
- hexacosanoyl-CoA [peroxisome] + oxygen [peroxisome] + 3.2337e-05 prot_Q6CKK7 [cytoplasm] => hydrogen peroxide [peroxisome] + trans-hexacos-2-enoyl-CoA [peroxisome]. acyl-CoA oxidase (hexacosanoyl-CoA) (No1), encoded by POX1 [ACOX_KLULA].
- H+ [mitochondrion] + NADPH [mitochondrion] + trans-but-2-enoyl-ACP [mitochondrion] + 0.0064599 prot_Q6CIR6 [cytoplasm] => NADP(+) [mitochondrion] + butanoyl-ACP [mitochondrion]. enoyl-ACP reductase (butanoyl-ACP) (No1), encoded by ETR1 [ETR1_KLULA].
- carboxyacetyl-ACP + H+ + butanoyl-ACP => carbon dioxide + ACP1 + 3-oxo-hexanoyl-ACP in the mitochondrion. B-ketoacyl-ACP synthase (3-oxo-hexanoyl-ACP) (EC 2.3.1.41), encoded by CEM1 [Q6CU23_KLULA] and ACP1 [Q6CS95_KLULA].
- malonyl-CoA + ACP1 => carboxyacetyl-ACP + coenzyme A in the mitochondrion. malonyl-CoA-ACP transacylase (EC 2.3.1.39), encoded by ACP1 [Q6CS95_KLULA] and MCT1 [Q6CRR4_KLULA].
- acetyl-ACP + carboxyacetyl-ACP + H+ => carbon dioxide + ACP1 + acetoacetyl-ACP in the mitochondrion. B-ketoacyl-ACP synthase (acetoacetyl-ACP) (EC 2.3.1.41), encoded by CEM1 [Q6CU23_KLULA] and ACP1 [Q6CS95_KLULA].
- H+ + NADPH + acetoacetyl-ACP => NADP(+) + 3-hydroxybutanoyl-ACP in the mitochondrion. 3-oxoacyl-ACP reductase (3-hydroxybutanoyl-ACP) (EC 1.1.1.100), encoded by OAR1 [Q6CTH4_KLULA].
- carboxyacetyl-ACP + H+ + hexanoyl-ACP => carbon dioxide + ACP1 + 3-oxo-octanoyl-ACP in the mitochondrion. B-ketoacyl-ACP synthase (3-oxo-octanoyl-ACP) (EC 2.3.1.41), encoded by CEM1 [Q6CU23_KLULA] and ACP1 [Q6CS95_KLULA].
- H+ + NADPH + 3-oxo-octanoyl-ACP => NADP(+) + 3-hydroxyoctanoyl-ACP in the mitochondrion. 3-oxoacyl-ACP reductase (3-hydroxyoctanoyl-ACP) (EC 1.1.1.100), encoded by OAR1 [Q6CTH4_KLULA].
- carboxyacetyl-ACP + coenzyme A => malonyl-CoA + ACP1 in the mitochondrion. malonyl-CoA-ACP transacylase (reversible) (EC 2.3.1.39), encoded by ACP1 [Q6CS95_KLULA] and MCT1 [Q6CRR4_KLULA].
- H+ + NADPH + 3-oxo-hexanoyl-ACP => NADP(+) + 3-hydroxyhexanoyl-ACP in the mitochondrion. 3-oxoacyl-ACP reductase (3-hydroxyhexanoyl-ACP) (EC 1.1.1.100), encoded by OAR1 [Q6CTH4_KLULA].
- H+ [mitochondrion] + NADPH [mitochondrion] + trans-hex-2-enoyl-ACP [mitochondrion] + 0.0064599 prot_Q6CIR6 [cytoplasm] => NADP(+) [mitochondrion] + hexanoyl-ACP [mitochondrion]. enoyl-ACP reductase (hexanoyl-ACP) (No1), encoded by ETR1 [ETR1_KLULA].
- H+ [mitochondrion] + NADPH [mitochondrion] + trans-oct-2-enoyl-ACP [mitochondrion] + 0.0064599 prot_Q6CIR6 [cytoplasm] => NADP(+) [mitochondrion] + octanoyl-ACP [mitochondrion]. enoyl-ACP reductase (octanoyl-ACP) (No1), encoded by ETR1 [ETR1_KLULA].
- 2 acetyl-CoA => acetoacetyl-CoA + coenzyme A in the cytoplasm. acetyl-CoA C-acetyltransferase (EC 2.3.1.9), encoded by ERG10 [Q6CR40_KLULA].
- acetoacetyl-CoA + coenzyme A => 2 acetyl-CoA in the cytoplasm. acetyl-CoA C-acetyltransferase (reversible) (EC 2.3.1.9), encoded by ERG10 [Q6CR40_KLULA].
- acetyl-CoA + ATP + bicarbonate => ADP + H+ + malonyl-CoA + phosphate in the cytoplasm. acetyl-CoA carboxylase, reaction (EC 6.3.4.14), encoded by BPL1 [Q6CL80_KLULA] and ACC1 [Q6CL34_KLULA].
- acetyl-CoA + 21 H+ + 7 malonyl-CoA + 14 NADPH + 2.3148e-06 prot_Q6CT25 + 2.3148e-06 prot_Q6CWN6 => 7 carbon dioxide + 7 coenzyme A + 7 H2O + 14 NADP(+) + palmitoyl-CoA in the cytoplasm. fatty-acyl-CoA synthase (n-C16:0CoA) (No1), encoded by FAS1 [Q6CWN6_KLULA] and FAS2 [Q6CT25_KLULA].
- acetyl-CoA + 24 H+ + 8 malonyl-CoA + 16 NADPH + 2.3148e-06 prot_Q6CT25 + 2.3148e-06 prot_Q6CWN6 => 8 carbon dioxide + 8 coenzyme A + 8 H2O + 16 NADP(+) + stearoyl-CoA in the cytoplasm. fatty-acyl-CoA synthase (n-C18:0CoA) (No1), encoded by FAS1 [Q6CWN6_KLULA] and FAS2 [Q6CT25_KLULA].
- 2 acetyl-CoA => acetoacetyl-CoA + coenzyme A in the mitochondrion. acetyl-CoA C-acetyltransferase (EC 2.3.1.9), encoded by ERG10 [Q6CR40_KLULA].
- acetoacetyl-CoA + coenzyme A => 2 acetyl-CoA in the mitochondrion. acetyl-CoA C-acetyltransferase (reversible) (EC 2.3.1.9), encoded by ERG10 [Q6CR40_KLULA].
- acetyl-CoA + ATP + bicarbonate => ADP + H+ + malonyl-CoA + phosphate in the mitochondrion. acetyl-Coa carboxylase (EC 6.3.4.14, 6.4.1.2), encoded by HFA1 [YMR207C].
- H+ + NADPH + trans-tetradec-2-enoyl-CoA => myristoyl-CoA + NADP(+) in the endoplasmic reticulum membrane. trans-2-enoyl-CoA reductase (n-C14:0CoA) (EC 1.3.1.93), encoded by TSC13 [Q6CUJ7_KLULA].
- myristoyl-CoA + AMP + diphosphate => coenzyme A + ATP + myristate in the endoplasmic reticulum membrane. fatty-acid--CoA ligase (tetradecanoate), ER membrane (reversible) (EC 6.2.1.3), encoded by FAA4 [YMR246W] or FAA1 [Q6CVD2_KLULA].
- coenzyme A + ATP + myristate => myristoyl-CoA + AMP + diphosphate in the endoplasmic reticulum membrane. fatty-acid--CoA ligase (tetradecanoate), ER membrane (EC 6.2.1.3), encoded by FAA4 [YMR246W] or FAA1 [Q6CVD2_KLULA].
- H+ + NADPH + trans-hexadec-2-enoyl-CoA => palmitoyl-CoA + NADP(+) in the endoplasmic reticulum membrane. trans-2-enoyl-CoA reductase (n-C16:0CoA) (EC 1.3.1.93), encoded by TSC13 [Q6CUJ7_KLULA].
- palmitoyl-CoA + AMP + diphosphate => coenzyme A + ATP + palmitate in the endoplasmic reticulum membrane. fatty-acid--CoA ligase (hexadecanoate), ER membrane (reversible) (EC 6.2.1.3), encoded by FAA4 [YMR246W] or FAA1 [Q6CVD2_KLULA].
- coenzyme A + ATP + palmitate => palmitoyl-CoA + AMP + diphosphate in the endoplasmic reticulum membrane. fatty-acid--CoA ligase (hexadecanoate), ER membrane (EC 6.2.1.3), encoded by FAA4 [YMR246W] or FAA1 [Q6CVD2_KLULA].
- malonyl-CoA [endoplasmic reticulum membrane] + H+ [endoplasmic reticulum membrane] + palmitoyl-CoA [endoplasmic reticulum membrane] + 0.00010288 prot_Q6CUN5 [cytoplasm] => carbon dioxide [endoplasmic reticulum membrane] + coenzyme A [endoplasmic reticulum membrane] + 3-oxooctadecanoyl-CoA [endoplasmic reticulum membrane]. elongase II (3-oxooctadecanoyl-CoA) (No1), encoded by KLLA0_C03542g [Q6CUN5_KLULA].
- H+ [endoplasmic reticulum membrane] + palmitoyl-CoA [endoplasmic reticulum membrane] + oxygen [endoplasmic reticulum membrane] + NADH [endoplasmic reticulum membrane] + 0.00055556 prot_Q6CUE2 [cytoplasm] => 2 H2O [endoplasmic reticulum membrane] + palmitoleoyl-CoA(4-) [endoplasmic reticulum membrane] + NAD [endoplasmic reticulum membrane]. palmitoyl-CoA desaturase (n-C16:0CoA -> n-C16:1CoA), ER membrane (No1), encoded by OLE1 [Q6CUE2_KLULA].
- palmitoleoyl-CoA(4-) + AMP + diphosphate => coenzyme A + ATP + palmitoleate in the endoplasmic reticulum membrane. fatty-acid--CoA ligase (hexadecenoate), ER membrane (reversible) (EC 6.2.1.3), encoded by FAA4 [YMR246W] or FAA1 [Q6CVD2_KLULA].
- coenzyme A + ATP + palmitoleate => palmitoleoyl-CoA(4-) + AMP + diphosphate in the endoplasmic reticulum membrane. fatty-acid--CoA ligase (hexadecenoate), ER membrane (EC 6.2.1.3), encoded by FAA4 [YMR246W] or FAA1 [Q6CVD2_KLULA].
- H+ + NADPH + trans-octadec-2-enoyl-CoA => stearoyl-CoA + NADP(+) in the endoplasmic reticulum membrane. trans-2-enoyl-CoA reductase (n-C18:0CoA) (EC 1.3.1.93), encoded by TSC13 [Q6CUJ7_KLULA].
- stearoyl-CoA + AMP + diphosphate => coenzyme A + ATP + stearate in the endoplasmic reticulum membrane. fatty-acid--CoA ligase (octadecanoate), ER membrane (reversible) (EC 6.2.1.3), encoded by FAA4 [YMR246W] or FAA1 [Q6CVD2_KLULA].
- coenzyme A + ATP + stearate => stearoyl-CoA + AMP + diphosphate in the endoplasmic reticulum membrane. fatty-acid--CoA ligase (octadecanoate), ER membrane (EC 6.2.1.3), encoded by FAA4 [YMR246W] or FAA1 [Q6CVD2_KLULA].
- malonyl-CoA + H+ + stearoyl-CoA => pmet_r_2157 in the endoplasmic reticulum membrane. elongase II or III (3-oxoicosanoyl-CoA) (arm), encoded by KLLA0_C03542g [Q6CUN5_KLULA] or ELO3 [Q6CW13_KLULA].
- 0.00010288 prot_Q6CUN5 [cytoplasm] + pmet_r_2157 [endoplasmic reticulum membrane] => carbon dioxide [endoplasmic reticulum membrane] + coenzyme A [endoplasmic reticulum membrane] + 3-oxoicosanoyl-CoA [endoplasmic reticulum membrane]. elongase II or III (3-oxoicosanoyl-CoA) (No1), encoded by KLLA0_C03542g [Q6CUN5_KLULA].
- pmet_r_2157 [endoplasmic reticulum membrane] + 0.00010288 prot_Q6CW13 [cytoplasm] => carbon dioxide [endoplasmic reticulum membrane] + coenzyme A [endoplasmic reticulum membrane] + 3-oxoicosanoyl-CoA [endoplasmic reticulum membrane]. elongase II or III (3-oxoicosanoyl-CoA) (No2), encoded by ELO3 [Q6CW13_KLULA].
- H+ [endoplasmic reticulum membrane] + stearoyl-CoA [endoplasmic reticulum membrane] + oxygen [endoplasmic reticulum membrane] + NADH [endoplasmic reticulum membrane] + 0.00079365 prot_Q6CUE2 [cytoplasm] => 2 H2O [endoplasmic reticulum membrane] + NAD [endoplasmic reticulum membrane] + oleoyl-CoA [endoplasmic reticulum membrane]. stearoyl-CoA desaturase (n-C18:0CoA -> n-C18:1CoA), ER membrane (No1), encoded by OLE1 [Q6CUE2_KLULA].
- oleoyl-CoA + AMP + diphosphate => coenzyme A + ATP + oleate in the endoplasmic reticulum membrane. fatty-acid--CoA ligase (octadecenoate), ER membrane (reversible) (EC 6.2.1.3), encoded by FAA4 [YMR246W] or FAA1 [Q6CVD2_KLULA].
- coenzyme A + ATP + oleate => oleoyl-CoA + AMP + diphosphate in the endoplasmic reticulum membrane. fatty-acid--CoA ligase (octadecenoate), ER membrane (EC 6.2.1.3), encoded by FAA4 [YMR246W] or FAA1 [Q6CVD2_KLULA].
- H+ + NADPH + trans-icos-2-enoyl-CoA => icosanoyl-CoA + NADP(+) in the endoplasmic reticulum membrane. trans-2-enoyl-CoA reductase (n-C20:0CoA) (EC 1.3.1.93), encoded by TSC13 [Q6CUJ7_KLULA].
- malonyl-CoA + H+ + icosanoyl-CoA => pmet_r_2158 in the endoplasmic reticulum membrane. elongase II or III (3-oxodocosanoyl-CoA) (arm), encoded by KLLA0_C03542g [Q6CUN5_KLULA] or ELO3 [Q6CW13_KLULA].
- 0.00010288 prot_Q6CUN5 [cytoplasm] + pmet_r_2158 [endoplasmic reticulum membrane] => carbon dioxide [endoplasmic reticulum membrane] + coenzyme A [endoplasmic reticulum membrane] + 3-oxodocosanoyl-CoA [endoplasmic reticulum membrane]. elongase II or III (3-oxodocosanoyl-CoA) (No1), encoded by KLLA0_C03542g [Q6CUN5_KLULA].
- 0.00010288 prot_Q6CW13 [cytoplasm] + pmet_r_2158 [endoplasmic reticulum membrane] => carbon dioxide [endoplasmic reticulum membrane] + coenzyme A [endoplasmic reticulum membrane] + 3-oxodocosanoyl-CoA [endoplasmic reticulum membrane]. elongase II or III (3-oxodocosanoyl-CoA) (No2), encoded by ELO3 [Q6CW13_KLULA].
- H+ + NADPH + trans-docos-2-enoyl-CoA => docosanoyl-CoA + NADP(+) in the endoplasmic reticulum membrane. trans-2-enoyl-CoA reductase (n-C22:0CoA) (EC 1.3.1.93), encoded by TSC13 [Q6CUJ7_KLULA].
- malonyl-CoA + H+ + docosanoyl-CoA => pmet_r_2159 in the endoplasmic reticulum membrane. elongase II or III (3-oxotetracosanoyl-CoA) (arm), encoded by KLLA0_C03542g [Q6CUN5_KLULA] or ELO3 [Q6CW13_KLULA].
- 0.00010288 prot_Q6CUN5 [cytoplasm] + pmet_r_2159 [endoplasmic reticulum membrane] => carbon dioxide [endoplasmic reticulum membrane] + coenzyme A [endoplasmic reticulum membrane] + 3-oxotetracosanoyl-CoA [endoplasmic reticulum membrane]. elongase II or III (3-oxotetracosanoyl-CoA) (No1), encoded by KLLA0_C03542g [Q6CUN5_KLULA].
- 0.00010288 prot_Q6CW13 [cytoplasm] + pmet_r_2159 [endoplasmic reticulum membrane] => carbon dioxide [endoplasmic reticulum membrane] + coenzyme A [endoplasmic reticulum membrane] + 3-oxotetracosanoyl-CoA [endoplasmic reticulum membrane]. elongase II or III (3-oxotetracosanoyl-CoA) (No2), encoded by ELO3 [Q6CW13_KLULA].
- H+ + NADPH + trans-tetracos-2-enoyl-CoA => tetracosanoyl-CoA + NADP(+) in the endoplasmic reticulum membrane. trans-2-enoyl-CoA reductase (n-C24:0CoA) (EC 1.3.1.93), encoded by TSC13 [Q6CUJ7_KLULA].
- malonyl-CoA [endoplasmic reticulum membrane] + H+ [endoplasmic reticulum membrane] + tetracosanoyl-CoA [endoplasmic reticulum membrane] + 0.00010288 prot_Q6CW13 [cytoplasm] => carbon dioxide [endoplasmic reticulum membrane] + coenzyme A [endoplasmic reticulum membrane] + 3-oxohexacosanoyl-CoA [endoplasmic reticulum membrane]. elongase III (3-oxohexacosanoyl-CoA) (No1), encoded by ELO3 [Q6CW13_KLULA].
- H+ + NADPH + trans-hexacos-2-enoyl-CoA => NADP(+) + hexacosanoyl-CoA in the endoplasmic reticulum membrane. trans-2-enoyl-CoA reductase (n-C26:0CoA) (EC 1.3.1.93), encoded by TSC13 [Q6CUJ7_KLULA].
- coenzyme A + ATP + laurate => lauroyl-CoA + AMP + diphosphate in the endoplasmic reticulum membrane. fatty-acid--CoA ligase (dodecanoate), ER membrane (EC 6.2.1.3), encoded by FAA1 [Q6CVD2_KLULA].
- lauroyl-CoA + AMP + diphosphate => coenzyme A + ATP + laurate in the endoplasmic reticulum membrane. fatty-acid--CoA ligase (dodecanoate), ER membrane (reversible) (EC 6.2.1.3), encoded by FAA1 [Q6CVD2_KLULA].
- coenzyme A + ATP + laurate => diphosphate + AMP + lauroyl-CoA in the lipid particle. fatty-acid--CoA ligase (dodecanoate), lipid particle (EC 6.2.1.3), encoded by FAA1 [Q6CVD2_KLULA].
- diphosphate + AMP + lauroyl-CoA => coenzyme A + ATP + laurate in the lipid particle. fatty-acid--CoA ligase (dodecanoate), lipid particle (reversible) (EC 6.2.1.3), encoded by FAA1 [Q6CVD2_KLULA].
- coenzyme A + ATP + myristate => diphosphate + AMP + myristoyl-CoA in the lipid particle. fatty-acid--CoA ligase (tetradecanoate), lipid particle (EC 6.2.1.3), encoded by FAA4 [YMR246W] or FAA1 [Q6CVD2_KLULA].
- diphosphate + AMP + myristoyl-CoA => coenzyme A + ATP + myristate in the lipid particle. fatty-acid--CoA ligase (tetradecanoate), lipid particle (reversible) (EC 6.2.1.3), encoded by FAA4 [YMR246W] or FAA1 [Q6CVD2_KLULA].
- coenzyme A + ATP + palmitate => diphosphate + AMP + palmitoyl-CoA in the lipid particle. fatty-acid--CoA ligase (hexadecanoate), lipid particle (EC 6.2.1.3), encoded by FAA4 [YMR246W] or FAA1 [Q6CVD2_KLULA].
- diphosphate + AMP + palmitoyl-CoA => coenzyme A + ATP + palmitate in the lipid particle. fatty-acid--CoA ligase (hexadecanoate), lipid particle (reversible) (EC 6.2.1.3), encoded by FAA4 [YMR246W] or FAA1 [Q6CVD2_KLULA].
- coenzyme A + ATP + palmitoleate => diphosphate + AMP + palmitoleoyl-CoA(4-) in the lipid particle. fatty-acid--CoA ligase (hexadecenoate), lipid particle (EC 6.2.1.3), encoded by FAA4 [YMR246W] or FAA1 [Q6CVD2_KLULA].
- diphosphate + AMP + palmitoleoyl-CoA(4-) => coenzyme A + ATP + palmitoleate in the lipid particle. fatty-acid--CoA ligase (hexadecenoate), lipid particle (reversible) (EC 6.2.1.3), encoded by FAA4 [YMR246W] or FAA1 [Q6CVD2_KLULA].
- coenzyme A + ATP + stearate => diphosphate + AMP + stearoyl-CoA in the lipid particle. fatty-acid--CoA ligase (octadecanoate), lipid particle (EC 6.2.1.3), encoded by FAA4 [YMR246W] or FAA1 [Q6CVD2_KLULA].
- diphosphate + AMP + stearoyl-CoA => coenzyme A + ATP + stearate in the lipid particle. fatty-acid--CoA ligase (octadecanoate), lipid particle (reversible) (EC 6.2.1.3), encoded by FAA4 [YMR246W] or FAA1 [Q6CVD2_KLULA].
- coenzyme A + ATP + oleate => diphosphate + AMP + oleoyl-CoA in the lipid particle. fatty-acid--CoA ligase (octadecenoate), lipid particle (EC 6.2.1.3), encoded by FAA4 [YMR246W] or FAA1 [Q6CVD2_KLULA].
- diphosphate + AMP + oleoyl-CoA => coenzyme A + ATP + oleate in the lipid particle. fatty-acid--CoA ligase (octadecenoate), lipid particle (reversible) (EC 6.2.1.3), encoded by FAA4 [YMR246W] or FAA1 [Q6CVD2_KLULA].
- ATP + coenzyme A + palmitoleate => AMP + diphosphate + palmitoleoyl-CoA(4-) in the peroxisome. fatty-acid--CoA ligase (hexadecenoate), peroxisome (EC 6.2.1.3), encoded by FAA2 [Q6CVJ4_KLULA].
- AMP + diphosphate + palmitoleoyl-CoA(4-) => ATP + coenzyme A + palmitoleate in the peroxisome. fatty-acid--CoA ligase (hexadecenoate), peroxisome (reversible) (EC 6.2.1.3), encoded by FAA2 [Q6CVJ4_KLULA].
- oxygen [peroxisome] + palmitoleoyl-CoA(4-) [peroxisome] + 3.2337e-05 prot_Q6CKK7 [cytoplasm] => hydrogen peroxide [peroxisome] + trans-2,cis-9-hexadecadienoyl-CoA [peroxisome]. acyl-CoA oxidase (palmitoleoyl-CoA) (No1), encoded by POX1 [ACOX_KLULA].
- ATP + coenzyme A + oleate => AMP + diphosphate + oleoyl-CoA in the peroxisome. fatty-acid--CoA ligase (octadecenoate), peroxisome (EC 6.2.1.3), encoded by FAA2 [Q6CVJ4_KLULA].
- AMP + diphosphate + oleoyl-CoA => ATP + coenzyme A + oleate in the peroxisome. fatty-acid--CoA ligase (octadecenoate), peroxisome (reversible) (EC 6.2.1.3), encoded by FAA2 [Q6CVJ4_KLULA].
- oleoyl-CoA [peroxisome] + oxygen [peroxisome] + 3.2337e-05 prot_Q6CKK7 [cytoplasm] => hydrogen peroxide [peroxisome] + trans-2,cis-9-octadecadienoyl-CoA [peroxisome]. acyl-CoA oxidase (oleoyl-CoA) (No1), encoded by POX1 [ACOX_KLULA].
- ATP + coenzyme A + arachidate => AMP + diphosphate + icosanoyl-CoA in the cell envelope. fatty-acid--CoA ligase (arachidate), cell envelope (EC 6.2.1.3), encoded by FAA3 [YIL009W].
- AMP + diphosphate + icosanoyl-CoA => ATP + coenzyme A + arachidate in the cell envelope. fatty-acid--CoA ligase (arachidate), cell envelope (reversible) (EC 6.2.1.3), encoded by FAA3 [YIL009W].
- ATP + coenzyme A + behenate => AMP + diphosphate + docosanoyl-CoA in the cell envelope. fatty-acid--CoA ligase (behenate), cell envelope (EC 6.2.1.3), encoded by FAA3 [YIL009W].
- AMP + diphosphate + docosanoyl-CoA => ATP + coenzyme A + behenate in the cell envelope. fatty-acid--CoA ligase (behenate), cell envelope (reversible) (EC 6.2.1.3), encoded by FAA3 [YIL009W].
- ATP + coenzyme A + lignoceric acid => AMP + diphosphate + tetracosanoyl-CoA in the cell envelope. fatty-acid--CoA ligase (lignoceric acid), cell envelope (EC 6.2.1.3), encoded by FAA3 [YIL009W].
- AMP + diphosphate + tetracosanoyl-CoA => ATP + coenzyme A + lignoceric acid in the cell envelope. fatty-acid--CoA ligase (lignoceric acid), cell envelope (reversible) (EC 6.2.1.3), encoded by FAA3 [YIL009W].
- ATP + coenzyme A + cerotic acid => AMP + diphosphate + hexacosanoyl-CoA in the cell envelope. fatty-acid--CoA ligase (cerotic acid), cell envelope (EC 6.2.1.3), encoded by FAA3 [YIL009W].
- AMP + diphosphate + hexacosanoyl-CoA => ATP + coenzyme A + cerotic acid in the cell envelope. fatty-acid--CoA ligase (cerotic acid), cell envelope (reversible) (EC 6.2.1.3), encoded by FAA3 [YIL009W].
- (S)-3-hydroxytetradecanoyl-CoA [endoplasmic reticulum membrane] + 1.382e-10 prot_Q6CK24 [cytoplasm] => H2O [endoplasmic reticulum membrane] + trans-tetradec-2-enoyl-CoA [endoplasmic reticulum membrane]. B-hydroxyacyl-CoA dehydratase (trans-tetradec-2-enoyl-CoA) (No1), encoded by PHS1 [Q6CK24_KLULA].
- H2O [endoplasmic reticulum membrane] + trans-tetradec-2-enoyl-CoA [endoplasmic reticulum membrane] + 1.382e-10 prot_Q6CK24 [cytoplasm] => (S)-3-hydroxytetradecanoyl-CoA [endoplasmic reticulum membrane]. B-hydroxyacyl-CoA dehydratase (trans-tetradec-2-enoyl-CoA) (reversible) (No1), encoded by PHS1 [Q6CK24_KLULA].
- (S)-3-hydroxypalmitoyl-CoA [endoplasmic reticulum membrane] + 1.382e-10 prot_Q6CK24 [cytoplasm] => H2O [endoplasmic reticulum membrane] + trans-hexadec-2-enoyl-CoA [endoplasmic reticulum membrane]. B-hydroxyacyl-CoA dehydratase (trans-hexadec-2-enoyl-CoA) (No1), encoded by PHS1 [Q6CK24_KLULA].
- H2O [endoplasmic reticulum membrane] + trans-hexadec-2-enoyl-CoA [endoplasmic reticulum membrane] + 1.382e-10 prot_Q6CK24 [cytoplasm] => (S)-3-hydroxypalmitoyl-CoA [endoplasmic reticulum membrane]. B-hydroxyacyl-CoA dehydratase (trans-hexadec-2-enoyl-CoA) (reversible) (No1), encoded by PHS1 [Q6CK24_KLULA].
- 3-hydroxyoctadecanoyl-CoA [endoplasmic reticulum membrane] + 1.382e-10 prot_Q6CK24 [cytoplasm] => H2O [endoplasmic reticulum membrane] + trans-octadec-2-enoyl-CoA [endoplasmic reticulum membrane]. B-hydroxyacyl-CoA dehydratase (trans-octadec-2-enoyl-CoA) (No1), encoded by PHS1 [Q6CK24_KLULA].
- H2O [endoplasmic reticulum membrane] + trans-octadec-2-enoyl-CoA [endoplasmic reticulum membrane] + 1.382e-10 prot_Q6CK24 [cytoplasm] => 3-hydroxyoctadecanoyl-CoA [endoplasmic reticulum membrane]. B-hydroxyacyl-CoA dehydratase (trans-octadec-2-enoyl-CoA) (reversible) (No1), encoded by PHS1 [Q6CK24_KLULA].
- 3-hydroxyicosanoyl-CoA [endoplasmic reticulum membrane] + 1.382e-10 prot_Q6CK24 [cytoplasm] => H2O [endoplasmic reticulum membrane] + trans-icos-2-enoyl-CoA [endoplasmic reticulum membrane]. B-hydroxyacyl-CoA dehydratase (trans-icos-2-enoyl-CoA) (No1), encoded by PHS1 [Q6CK24_KLULA].
- H2O [endoplasmic reticulum membrane] + trans-icos-2-enoyl-CoA [endoplasmic reticulum membrane] + 1.382e-10 prot_Q6CK24 [cytoplasm] => 3-hydroxyicosanoyl-CoA [endoplasmic reticulum membrane]. B-hydroxyacyl-CoA dehydratase (trans-icos-2-enoyl-CoA) (reversible) (No1), encoded by PHS1 [Q6CK24_KLULA].
- 3-hydroxydocosanoyl-CoA [endoplasmic reticulum membrane] + 1.382e-10 prot_Q6CK24 [cytoplasm] => H2O [endoplasmic reticulum membrane] + trans-docos-2-enoyl-CoA [endoplasmic reticulum membrane]. B-hydroxyacyl-CoA dehydratase (trans-docos-2-enoyl-CoA) (No1), encoded by PHS1 [Q6CK24_KLULA].
- H2O [endoplasmic reticulum membrane] + trans-docos-2-enoyl-CoA [endoplasmic reticulum membrane] + 1.382e-10 prot_Q6CK24 [cytoplasm] => 3-hydroxydocosanoyl-CoA [endoplasmic reticulum membrane]. B-hydroxyacyl-CoA dehydratase (trans-docos-2-enoyl-CoA) (reversible) (No1), encoded by PHS1 [Q6CK24_KLULA].
- 3-hydroxytetracosanoyl-CoA [endoplasmic reticulum membrane] + 1.382e-10 prot_Q6CK24 [cytoplasm] => H2O [endoplasmic reticulum membrane] + trans-tetracos-2-enoyl-CoA [endoplasmic reticulum membrane]. B-hydroxyacyl-CoA dehydratase (trans-tetracos-2-enoyl-CoA) (No1), encoded by PHS1 [Q6CK24_KLULA].
- H2O [endoplasmic reticulum membrane] + trans-tetracos-2-enoyl-CoA [endoplasmic reticulum membrane] + 1.382e-10 prot_Q6CK24 [cytoplasm] => 3-hydroxytetracosanoyl-CoA [endoplasmic reticulum membrane]. B-hydroxyacyl-CoA dehydratase (trans-tetracos-2-enoyl-CoA) (reversible) (No1), encoded by PHS1 [Q6CK24_KLULA].
- (S)-3-hydroxyhexacosanoyl-CoA [endoplasmic reticulum membrane] + 1.382e-10 prot_Q6CK24 [cytoplasm] => H2O [endoplasmic reticulum membrane] + trans-hexacos-2-enoyl-CoA [endoplasmic reticulum membrane]. B-hydroxyacyl-CoA dehydratase (trans-hexacos-2-enoyl-CoA) (No1), encoded by PHS1 [Q6CK24_KLULA].
- H2O [endoplasmic reticulum membrane] + trans-hexacos-2-enoyl-CoA [endoplasmic reticulum membrane] + 1.382e-10 prot_Q6CK24 [cytoplasm] => (S)-3-hydroxyhexacosanoyl-CoA [endoplasmic reticulum membrane]. B-hydroxyacyl-CoA dehydratase (trans-hexacos-2-enoyl-CoA) (reversible) (No1), encoded by PHS1 [Q6CK24_KLULA].